Amino acid metabolism > biosynthesis > pyruvate family > pyruvate-derived amino acids > leucine
Phyllostachys edulis, MapMan bin assignment (PLAZA 5.0)

Identifier: 4.1.3.2.5
Parent bin: Amino acid metabolism > biosynthesis > pyruvate family > pyruvate-derived amino acids
Child terms with annotated genes: Amino acid metabolism > biosynthesis > pyruvate family > pyruvate-derived amino acids > leucine > 2-isopropylmalate synthase (2); Amino acid metabolism > biosynthesis > pyruvate family > pyruvate-derived amino acids > leucine > isopropylmalate isomerase heterodimer (4); Amino acid metabolism > biosynthesis > pyruvate family > pyruvate-derived amino acids > leucine > 3-isopropylmalate dehydrogenase (3)

Amino acid metabolism > biosynthesis > pyruvate family > pyruvate-derived amino acids > leucine > 2-isopropylmalate synthase (2):
PH02Gene32039 PH02Gene50072

Amino acid metabolism > biosynthesis > pyruvate family > pyruvate-derived amino acids > leucine > isopropylmalate isomerase heterodimer (4):
- PH02Gene40380
- PH02Gene14599
- PH02Gene38801
- PH02Gene10229

Amino acid metabolism > biosynthesis > pyruvate family > pyruvate-derived amino acids > leucine > 3-isopropylmalate dehydrogenase (3):
PH02Gene00260, PH02Gene23652, PH02Gene28236
